Organism: Cohnella terricola. Proteins placed by automatic annotation (unreviewed entries).

Sub-pathway: L-seryl-tRNA(Sec) from L-serine and tRNA(Sec)
Step 1 of 1: serine--tRNA ligase (EC 6.1.1.11). Genes: serS (FPZ45_24225, A0A559J529)
  tRNA(Sec) + L-serine + ATP = L-seryl-tRNA(Sec) + AMP + diphosphate + H(+) [RHEA:42580]
  tRNA(Ser) + L-serine + ATP = L-seryl-tRNA(Ser) + AMP + diphosphate + H(+) [RHEA:12292]

Pathway: selenocysteinyl-tRNA(Sec) biosynthesis (aminoacyl-trna biosynthesis) in Cohnella terricola.
